One subsystem of EMBL GEMs Bacillus vietnamensis NBRC 101237, a genome-scale metabolic model of Bacillus vietnamensis NBRC 101237: 4 reactions and 9 genes.
The model file names no subsystems; reactions are grouped by the subsystem or pathway that their identifiers have in BiGG, VMH, KEGG or MetaCyc, so a group may be only a fragment of its pathway.

- FMN + H+ + Nicotinamide adenine dinucleotide phosphate - reduced => Nicotinamide adenine dinucleotide phosphate + Flavin mononucleotide reduced in the cytosol. FMN reductase  NADPH dependent, encoded by WP_061810966.1.
- 2 H+ [cytosol] + 0.5 O2 [cytosol] + Menaquinol 7 [cytosol] => H2O [cytosol] + 2 H+ [extracellular space] + Menaquinone 7 [cytosol]. Menaquinol oxidase  71 protons, encoded by BN987_RS20980 [WP_034765498_1] and BN987_RS20985 [WP_034765501_1].
- H+ + Nicotinamide adenine dinucleotide - reduced + Menaquinone 7 => Nicotinamide adenine dinucleotide + Menaquinol 7 in the cytosol. NADH dehydrogenase  Menaquinone 7  no proton, encoded by BN987_RS17295 [WP_034763767_1] or BN987_RS17325 [WP_034763985_1].
- 4 H+ [cytosol] + 0.5 O2 [cytosol] + Menaquinol 7 [cytosol] => H2O [cytosol] + 4 H+ [extracellular space] + Menaquinone 7 [cytosol]. Menauinol oxidase  72 protons, encoded by qoxC [WP_034764176_1] and WP_061809773.1 and WP_061809774.1 and WP_082804691.1.

Subsystem: Membrane bioenergetics